# IgSF CAM signaling - Calliphora vicina (urban bluebottle blowfly)
KEGG pathway cvj04517
Organism: Calliphora vicina (urban bluebottle blowfly) (Eukaryotes > Animals > Insects > Diptera)
Genes are placed on KEGG's reference pathway by orthology. The organism may not use every step.
Only part of this genome's gene assignments is listed here.

Interactions and regulation (reference wiring, genes placed by orthology)
  Key: -> activation, -| inhibition, => induced expression, =| repressed expression, --- binding, -+- dissociation, ..> indirect effect, -/- lost interaction, ... state change.
  Nrg --- Nrg
  Nrg -> PlexA; Ank
  Ank --- kst/beta-Spec/alpha-Spec
  Fak -> Src64B
  Src64B -> Rho1
  NetA/NetB --- unc-5
  unc-5 -> csw
  Src64B -> unc-5 (phosphorylation)
  Fak -> unc-5 (phosphorylation)
  Pak3/Pak -> Cdc42; RhoL group (RhoL, Rac1, Rac2, Mtl)
  sl -> D-myo-Inositol 1,4,5-trisphosphate
  cno -> Rap1
  PDZ-GEF -> Rap1
  sli --- robo1
  robo1 -> Abl
  robo1 -| Akt
  Abl -| arm (phosphorylation)
  Akt -| sgg (phosphorylation)
  sgg -| arm (phosphorylation)
  Magi -> Rap1
  the complex of WASp + Pak3/Pak/mbt -> Act5C group (Act5C, Act57B, Act88F, Act87E, 135958924 [ACTB_G1])
  cora --- alpha-Spec
  Cdc42 -> IRSp53
  IRSp53 -> Act5C group (indirect effect)
  Pax -| Arf51F/135958652 [ARF6]
  Arf51F/135958652 [ARF6] -> RhoL group
  Lar --- Lar
  Lar -> Liprin-alpha; CASK
  Liprin-alpha -> Grip
  kek3 --- Lar
  sns --- sns
  sns -> the complex of baz + par-6 + aPKC
  Magi -> Act5C group
  WASp -> Arpc5 group (Arpc5, Arpc4, Arpc3A, Arpc1, Arp3, Arp2, Arpc2) (indirect effect)
  Arpc5 group -> Act5C group
  Rho1 group (Rho1, RhoL, Rac1, Rac2, Mtl) -> Fak; Pax; sqa (indirect effect)
  Rho1 group -> Actn
  Actn --- Act5C group
  Dok -> vap (indirect effect)
  cno -> Actn; CAP; Vinc; Cdc42
  Actn -> Act5C group
  CAP -> Act5C group
  Vinc -> Act5C group
  CASK -> Act5C group (indirect effect)
  vari -> Act5C group (indirect effect)
  sl -> Calcium cation (indirect effect)
  sl -> rl (indirect effect)
  cora -> Act5C group (indirect effect)
  drk -> Pi3K21B/Pi3K92E (indirect effect)
  Pi3K21B/Pi3K92E -> Akt (indirect effect)
  Vav -> sl (indirect effect)
  Pi3K21B/Pi3K92E -> Pdk1 (indirect effect)
  Pdk1 -> Akt (indirect effect)

Genes
  sqa (135959776): myosin-light-chain kinase [K00907; EC 2.7.11.18]
  Pi3K92E (135963501): phosphatidylinositol-4,5-bisphosphate 3-kinase catalytic subunit alpha/beta/delta [K00922; EC 2.7.1.153]
  sl (135959276): phosphatidylinositol phospholipase C, gamma-1 [K01116; EC 3.1.4.11]
  arm (135959003): catenin beta 1 [K02105]
  Pi3K21B (135952324): phosphoinositide-3-kinase regulatory subunit alpha/beta/delta [K02649]
  sgg (135957215): glycogen synthase kinase 3 beta [K03083; EC 2.7.11.26]
  Traf6 (135957820): TNF receptor-associated factor 6 [K03175; EC 2.3.2.27]
  baz (135959234): partitioning defective protein 3 [K04237]
  vap (135957503): Ras GTPase-activating protein 1 [K04352]
  Rap1 (135953318): Ras-related protein Rap-1A [K04353]
  Cad96Ca (135963234): fibroblast growth factor receptor 1 [K04362; EC 2.7.10.1]
  drk (135962537): growth factor receptor-bound protein 2 [K04364]
  Dsor1 (135956615): mitogen-activated protein kinase kinase 1 [K04368; EC 2.7.12.2]
  rl (135950019): mitogen-activated protein kinase 1/3 [K04371; EC 2.7.11.24]
  RhoL (135948804): Ras-related C3 botulinum toxin substrate 1 [K04392]
  Rac1 (135953219): Ras-related C3 botulinum toxin substrate 1 [K04392]
  Rac2 (135954488): Ras-related C3 botulinum toxin substrate 1 [K04392]
  Mtl (135963853): Ras-related C3 botulinum toxin substrate 1 [K04392]
  Cdc42 (135956586): cell division control protein 42 [K04393]
  Pak3 (135954738): p21-activated kinase 1 [K04409; EC 2.7.11.1]
  Pak (135962284): p21-activated kinase 1 [K04409; EC 2.7.11.1]
  bsk (135950151): mitogen-activated protein kinase 8/9/10 (c-Jun N-terminal kinase) [K04440; EC 2.7.11.24]
  135953745: mitogen-activated protein kinase 8/9/10 (c-Jun N-terminal kinase) [K04440; EC 2.7.11.24]
  p38b (135950936): p38 MAP kinase [K04441; EC 2.7.11.24]
  p38a (135963449): p38 MAP kinase [K04441; EC 2.7.11.24]
  Akt (135949194): RAC serine/threonine-protein kinase [K04456; EC 2.7.11.1]
  Rho1 (135962471): Ras homolog gene family, member A [K04513]
  Appl (135957946): amyloid beta A4 protein [K04520]
  shaker (135957016): potassium voltage-gated channel Shaker-related subfamily A member 1 [K04874]
  IRSp53 (135953481): BAI1-associated protein 2 [K05627]
  Magi (135959970): atrophin-1 interacting protein 3 (BAI1-associated protein 1) [K05631]
  135958924: actin beta/gamma 1 [K05692]
  Act5C (135959027): actin beta/gamma 1 [K05692]
  Act57B (135959795): actin beta/gamma 1 [K05692]
  Act88F (135962005): actin beta/gamma 1 [K05692]
  Act87E (135964225): actin beta/gamma 1 [K05692]
  Lar (135951087): receptor-type tyrosine-protein phosphatase F [K05695; EC 3.1.3.48]
  Actn (135958880): actinin alpha 1/4 [K05699]
  Vinc (135959248): vinculin [K05700]
  cno (135957602): afadin [K05702]
  Src64B (135953233): tyrosine-protein kinase Src [K05704; EC 2.7.10.2]
  Fak (135959907): focal adhesion kinase 1 [K05725; EC 2.7.10.2]
  Vav (135956274): guanine nucleotide exchange factor VAV [K05730]
  mbt (135957165): p21-activated kinase 5 [K05736; EC 2.7.11.1]
  Arpc5 (135951423): actin related protein 2/3 complex, subunit 5 [K05754]
  Arpc4 (135951678): actin related protein 2/3 complex, subunit 4 [K05755]
  Arpc3A (135948644): actin related protein 2/3 complex, subunit 3 [K05756]
  Arpc1 (135950160): actin related protein 2/3 complex, subunit 1A/1B [K05757]
  Arpc2 (135951657): actin related protein 2/3 complex, subunit 2 [K05758]
  Pax (135949984): paxillin [K05760]
  aPKC (135962134): atypical protein kinase C iota type [K06069; EC 2.7.11.13]
  CAP (135962206): sorbin and SH3 domain containing protein 1 [K06086]
  par-6 (135957781): partitioning defective protein 6 [K06093]
  CASK (135948793): calcium/calmodulin-dependent serine protein kinase [K06103; EC 2.7.11.1]
  alpha-Spec (135955164): spectrin alpha, non-erythrocytic (fodrin) [K06114]
  kst (135954529): spectrin beta, non-erythrocytic 1/4/5 [K06115]
  beta-Spec (135956268): spectrin beta, non-erythrocytic 1/4/5 [K06115]
  Pdk1 (135954733): 3-phosphoinositide dependent protein kinase-1 [K06276; EC 2.7.11.1]
  Fas2 (135959229): neural cell adhesion molecule [K06491]
  Abl (135953071): abelson tyrosine-protein kinase 1 [K06619; EC 2.7.10.2]
  robo1 (135959878): roundabout, axon guidance receptor 2 [K06754]
  Nrg (135959141): neuronal cell adhesion molecule [K06756]
  PlexA (135962761): plexin A [K06820]
  sli (135959941): slit 2 [K06839]
  NetA (135956837): netrin 1 [K06843]
  NetB (135958022): netrin 1 [K06843]
  csw (135956244): tyrosine-protein phosphatase non-receptor type 11 [K07293; EC 3.1.3.48]
  alphaTub67C (135953496): tubulin alpha [K07374]
  alphaTub84B (135961479): tubulin alpha [K07374]
  135963155: tubulin alpha [K07374]
  betaTub56D (135960168): tubulin beta [K07375]
  betaTub60D (135960595): tubulin beta [K07375]
  betaTub85D (135963514): tubulin beta [K07375]
  betaTub97EF (135963941): tubulin beta [K07375]
  Nlg3 (135948835): neuroligin [K07378]
  Nrx-IV (135953232): contactin associated protein-like 2 [K07380]
  unc-5 (135960592): netrin receptor unc-5 [K07521]
  kek3 (135949845): netrin-G1 ligand [K07523]
  135958652: ADP-ribosylation factor 6 [K07941]
  Arf51F (135960356): ADP-ribosylation factor 6 [K07941]
  PDZ-GEF (135951312): Rap guanine nucleotide exchange factor 2 [K08018]
  Ank (135962758): ankyrin-2 [K09255]
  zip (135962317): myosin heavy chain 9/10/11/14 [K10352]
  135957959: dynein light chain LC8-type [K10418]
  Mlc-c (135961071): myosin light chain 6 [K12751]
  sqh (135957351): myosin regulatory light chain 12 [K12757]
  Arp2 (135957530): actin-related protein 2 [K17260]
  Arp3 (135954241): actin-related protein 3 [K18584]
  mim (135962257): metastasis suppressor protein 1 [K20128]
  Dok (135958035): docking protein 2 [K20234]
  Grip (135956416): glutamate receptor-interacting protein [K20251]
  WASp (135963567): neural Wiskott-Aldrich syndrome protein [K23612]
  cora (135959649): band 4.1-like protein 1/2/3 [K23961]
  sns (135959784): nephrin [K24496]
  Liprin-alpha (135952380): liprin-alpha [K26226]
  vari (135951220): MAGUK p55 subfamily member 6 [K28619]
